ABC transporters - Bifidobacterium indicum
KEGG pathway bii02010
Organism: Bifidobacterium indicum (Prokaryotes > Bacteria > Actinomycetota > Bifidobacterium)
Derived from the reference map by orthology, which does not show that the pathway is active here.
Class: Environmental Information Processing > Membrane transport

## Interactions and regulation (reference wiring, genes placed by orthology)
  Key: -> activation, -| inhibition, => induced expression, =| repressed expression, --- binding, -+- dissociation, ..> indirect effect, -/- lost interaction, ... state change.
  Orthophosphate is linked to the complex of BINDI_0254 [pstB] + BINDI_0253 [pstA] + BINDI_0252 [pstC] + BINDI_0251 [pstS] (relation type not given)
  L-Glutamine is linked to the complex of BINDI_0503 [glnQ] + BINDI_0504 [glnH] (relation type not given)
  L-Glutamate is linked to the complex of BINDI_0498 [gluA] + BINDI_0501 [gluD] + BINDI_0500 [gluC] + BINDI_0541 [gluB]/BINDI_0499 [gluB] (relation type not given)
  Maltose/Maltodextrin is linked to BINDI_1343 [msmX] (relation type not given)
  Galactose oligosaccharide/Cyclomaltodextrin/Maltodextrin is linked to BINDI_1343 [msmX] (relation type not given)
  Melibiose/Raffinose/Isomaltotriose is linked to the complex of BINDI_1343 [msmX] + BINDI_0027 [msmG] group (BINDI_0027 [msmG], BINDI_0114 [msmG], BINDI_0808 [msmG], BINDI_1026 [msmG], BINDI_0300 [msmG]) + BINDI_0026 [msmF] group (BINDI_0026 [msmF], BINDI_0113 [msmF], BINDI_0810 [msmF], BINDI_1027 [msmF], BINDI_0301 [msmF]) + BINDI_0025 [msmE] group (BINDI_0025 [msmE], BINDI_0112 [msmE], BINDI_0811 [msmE], BINDI_1028 [msmE], BINDI_0302 [msmE]) (relation type not given)
  Mannitol/D-Sorbitol is linked to BINDI_1343 [msmX] (relation type not given)
  D-Methionine is linked to the complex of BINDI_0936 [metN] + BINDI_0935 [metI] + BINDI_0933 [metQ]/BINDI_0934 [metQ] (relation type not given)
  Sucrose/Maltose/alpha,alpha-Trehalose is linked to BINDI_1343 [msmX] (relation type not given)
  Oligopeptide is linked to the complex of BINDI_0453 [oppF] + BINDI_0452 [oppC] + BINDI_0451 [oppB] + BINDI_0449 [oppA]/BINDI_0450 [oppA]/BINDI_0999 [oppA] (relation type not given)
  Cellobiose is linked to BINDI_1343 [msmX] (relation type not given)
  alpha-1,5-L-Arabinobiose/alpha-1,5-L-Arabinotriose/alpha-1,5-L-Arabinotetraose is linked to BINDI_1343 [msmX] (relation type not given)
  Chitobiose is linked to BINDI_1343 [msmX] (relation type not given)
  Coelichelin/Fe-enterobactin is linked to the complex of BINDI_1304 [fagD] + BINDI_1305 [fepD] + BINDI_1307 [fepC] + BINDI_1306 [fepG] (relation type not given)
  D-Glucose/D-Mannose is linked to BINDI_1343 [msmX] (relation type not given)
  Biotin is linked to BINDI_0008 [ecfT] (relation type not given)

## Genes
  BINDI_1343: ATP binding protein of ABC transporter for sugars [K10112; EC 7.5.2.-]
  BINDI_0025: putative ABC transporter substrate-binding protein [K10117]
  BINDI_0112: ABC transporter, solute-binding protein [K10117]
  BINDI_0811: ABC superfamily ATP binding cassette transporter, binding protein [K10117]
  BINDI_1028: extracellular solute-binding protein [K10117]
  BINDI_0302: extracellular solute-binding protein, family 1 [K10117]
  BINDI_0026: putative ABC transporter permease [K10118]
  BINDI_0113: binding-protein-dependent transporter inner membrane component [K10118]
  BINDI_0810: sugar ABC superfamily ATP binding cassette transporter, membrane protein [K10118]
  BINDI_1027: ABC transporter integral membrane subunit [K10118]
  BINDI_0301: ABC transporter membrane component [K10118]
  BINDI_0027: putative ABC transporter permease [K10119]
  BINDI_0114: binding-protein-dependent transport systems inner membrane component [K10119]
  BINDI_0808: putative sugar ABC transporter, permease protein [K10119]
  BINDI_1026: ABC transporter integral membrane subunit [K10119]
  BINDI_0300: ABC transporter [K10119]
  BINDI_0664: sugar ABC superfamily ATP binding cassette transporter, binding protein [K10546]
  BINDI_0662: ABC-type xylose transport system, permease component [K10547]
  BINDI_0663: xylose ABC transporter ATPase [K10548; EC 7.5.2.-]
  BINDI_0251: phosphate ABC transporter, phosphate-binding protein PstS [K02040]
  BINDI_0252: phosphate ABC transporter, permease protein PstC [K02037]
  BINDI_0253: ABC-type phosphate transporter, permease component [K02038]
  BINDI_0254: phosphate ABC transporter ATP-binding protein [K02036; EC 7.3.2.1]
  BINDI_0504: glutamine ABC transporter (binding and transport protein) [K10036]
  BINDI_0503: putative amino acid ABC transporter [K10038; EC 7.4.2.1]
  BINDI_0541: family 3 extracellular solute-binding protein [K10005]
  BINDI_0499: family 3 extracellular solute-binding protein [K10005]
  BINDI_0500: permease protein of ABC transporter for glutamate [K10006]
  BINDI_0501: ABC transporter, permease protein [K10007]
  BINDI_0498: glutamate transport ATP-binding protein [K10008; EC 7.4.2.1]
  BINDI_0933: D-methionine ABC transporter [K02073]
  BINDI_0934: D-methionine ABC transporter [K02073]
  BINDI_0935: D-methionine ABC transporter [K02072]
  BINDI_0936: D-methionine ABC transporter [K02071]
  BINDI_0449: ABC transporter, substrate-binding protein, family 5 [K15580]
  BINDI_0450: ABC-type transpoter [K15580]
  BINDI_0999: ABC superfamily transporter [K15580]
  BINDI_0451: peptide ABC transporter permease [K15581]
  BINDI_0452: binding-protein-dependent transport systems inner membrane component [K15582]
  BINDI_0453: dipeptide ABC transporter ATP-binding protein [K10823]
  BINDI_1304: iron ABC transporter periplasmic binding protein [K25286]
  BINDI_1305: iron ABC transporter permease [K23186]
  BINDI_1306: enterobactin ABC transporter permease [K23187]
  BINDI_1307: ABC transporter [K23188; EC 7.2.2.17, 7.2.2.-]
  BINDI_0008: ABC-type cobalt transport system, permease component CbiQ-related transporter [K16785]
  BINDI_0601: hypothetical protein [K20460]
  BINDI_0600: hypothetical protein [K20461]
  BINDI_0602: ABC transporter [K20459]
  BINDI_0435: putative periplasmic [K20491]
  BINDI_0436: bacteriocin ABC transporter [K20492]
  BINDI_0434: mutacin ABC transporter, ATP-binding protein MutF [K20490]
  BINDI_0976: cell division protein ftsX [K09811]
  BINDI_0977: cell division ATP-binding protein FtsE [K09812]
  BINDI_0790: ABC transporter, ATP-binding protein [K14698; EC 7.-.-.-]
  BINDI_0789: ABC-type multidrug transport system, ATPase and permease components [K14699; EC 7.-.-.-]
  BINDI_1078: ABC transporter ATP-binding protein [K18887]
  BINDI_0673: ABC transporter, permease/ATP-binding protein [K18887]
  BINDI_1077: ABC transporter ATP-binding protein [K18888]
  BINDI_0672: ABC transporter, ATP-binding protein [K18888]
  BINDI_0184: CydC, cytochrome bd biosynthesis ABC-type transporter, ATPase and permease component [K16012]
  BINDI_0183: CydD, cytochrome D ABC superfamily ATP binding cassette transporter, ATP-binding and permease protein [K16013]
